PSMA4: predicted functional interactions
Reactome functional interaction network. Organism: Homo sapiens.

PSMA4 has a predicted functional interaction (classifier score) with HUWE1 (0.89), PPP2CB (0.89), PSMA8 (1.00), PSMD9 (0.98), PSME4 (0.93), RAD23A (0.89), RAD23B (0.89), SMURF1 (0.89), UBE2H (0.89), UBQLN1 (0.94), UBQLN2 (0.92), UBQLN4 (0.92), VCP (0.98).